UMP biosynthesis via de novo pathway in Moorena bouillonii PNG

Class: Pyrimidine metabolism. Proteins placed by automatic annotation (unreviewed entries).

Sub-pathway: (S)-dihydroorotate from bicarbonate
Step 1 of 3: carbamoyl-phosphate synthase (glutamine-hydrolyzing) (EC 6.3.5.5); glutaminase (EC 3.5.1.2). Genes: carA (BJP37_16330, A0A1U7N328)
  hydrogencarbonate + L-glutamine + 2 ATP + H2O = carbamoyl phosphate + L-glutamate + 2 ADP + phosphate + 2 H(+) [RHEA:18633]
  L-glutamine + H2O = L-glutamate + NH4(+) [RHEA:15889]
Step 1 of 3: carbamoyl-phosphate synthase (glutamine-hydrolyzing) (EC 6.3.5.5); carbamoyl-phosphate synthase (ammonia) (EC 6.3.4.16). Genes: carB (BJP37_23765, A0A1U7N6Q4)
  hydrogencarbonate + L-glutamine + 2 ATP + H2O = carbamoyl phosphate + L-glutamate + 2 ADP + phosphate + 2 H(+) [RHEA:18633]
  hydrogencarbonate + NH4(+) + 2 ATP = carbamoyl phosphate + 2 ADP + phosphate + 2 H(+) [RHEA:18029]

Sub-pathway: orotate from (S)-dihydroorotate (quinone route)
Step 1 of 1: dihydroorotate dehydrogenase (quinone) (EC 1.3.5.2). Genes: pyrD (BJP37_31920, A0A1U7NAJ5)
  (S)-dihydroorotate + a quinone = orotate + a quinol [RHEA:30187]

Sub-pathway: UMP from orotate
Step 1 of 2: orotate phosphoribosyltransferase (EC 2.4.2.10). Genes: pyrE (BJP37_08630, A0A1U7MZG7)
  orotidine 5'-phosphate + diphosphate = orotate + 5-phospho-alpha-D-ribose 1-diphosphate [RHEA:10380]
Step 2 of 2: orotidine-5'-phosphate decarboxylase (EC 4.1.1.23). Genes: pyrF (BJP37_24100, A0A1U7N6R5)
  orotidine 5'-phosphate + H(+) = UMP + CO2 [RHEA:11596]
